Coenzyme metabolism > tetrahydrofolate metabolism > tetrahydrofolate deformylase (PURU)
Cardamine hirsuta, MapMan bin assignment (PLAZA 5.0)

Identifier: 7.5.9
Parent bin: Coenzyme metabolism > tetrahydrofolate metabolism

Genes assigned to this bin (2):
- CARHR173940
- CARHR223970
